Pyrroloquinoline quinone biosynthesis in Gluconobacter aidae

Class: Cofactor biosynthesis. Proteins placed by automatic annotation (unreviewed entries).

Member: pyrroloquinoline-quinone synthase (EC 1.3.3.11). Genes: pqqC (GFJ39_05370, A0A7X1SP79)
  6-(2-amino-2-carboxyethyl)-7,8-dioxo-1,2,3,4,7,8-hexahydroquinoline-2,4-dicarboxylate + 3 O2 = pyrroloquinoline quinone + 2 H2O2 + 2 H2O + H(+) [RHEA:10692]
Member: PqqA peptide cyclase (EC 1.21.98.4). Genes: pqqE (GFJ39_05360, A0A7X1SRI6)
  [PQQ precursor protein] + S-adenosyl-L-methionine = E-Y cross-linked-[PQQ precursor protein] + 5'-deoxyadenosine + L-methionine + H(+) [RHEA:56836]
Other members. Genes: pqqD (GFJ39_05365, A0A7X1SP84), pqqA (GFJ39_05380, A0A7X1SP85), pqqB (GFJ39_05375, A0A7X1SP86)
